Organism: Actinomadura meyerae. Proteins placed by automatic annotation (unreviewed entries).

Member: enoyl-[acyl-carrier-protein] reductase (NADH) (EC 1.3.1.9). Genes: SAMN05443665_1008159 (A0A239GXZ0)
  a 2,3-saturated acyl-[ACP] + NAD(+) = a (2E)-enoyl-[ACP] + NADH + H(+) [RHEA:10240]

Pathway: mycolic acid biosynthesis (lipid metabolism) in Actinomadura meyerae.
